Lipoprotein biosynthesis (signal peptide cleavage) in Novipirellula galeiformis

Class: Protein modification. Proteins placed by automatic annotation (unreviewed entries).

Other members. Genes: lspA (Pla52o_02370, A0A5C6CS50)
